A KEGG organism pathway
Organism: Oryx dammah (scimitar-horned oryx) (Eukaryotes > Animals > Mammals > Artiodactyla)
Genes are placed on KEGG's reference pathway by orthology. The organism may not use every step.

Interactions and regulation (reference wiring, genes placed by orthology):
The complex of WASF1 + ABI2 + BRK1/120872736 [C3ORF10] + NCKAP1/NCKAP1L + CYFIP1/CYFIP2 activates ARPC5L group (ARPC5L, ARPC5, ARPC4, ARPC3, ARPC1B, ARPC1A, ACTR3, ACTR3B, ACTR2, ARPC2, 120873097 [ARPC3], 120862532 [ARPC1A_B]).
ARPC5L group activates ACTB/ACTG1/120873725 [ACTB_G1].
WNT16 group (WNT16, WNT4, WNT2B, WNT2, WNT3A, WNT3, WNT5B, WNT5A, WNT6, WNT7B, WNT7A, WNT8A, WNT8B, WNT10A, WNT11, WNT9A, WNT9B, 120858193 [WNT1], 120861282 [WNT1], 120858215 [WNT10], 120861284 [WNT10]) activates the complex of LRP6/LRP5 + FZD10 group (FZD10, FZD9, FZD2, FZD5, FZD3, FZD7, FZD1, FZD4, FZD6, 120860124 [FZD5_8]).
The complex of LRP6/LRP5 + FZD10 group activates DVL2/DVL3/DVL1.
DVL2/DVL3/DVL1 inhibits the complex of GSK3B + AXIN1/AXIN2 + APC2/120852624 [APC]/120861004 [APC].
CDH2 group (CDH2, CDH3, CDH4, CDH5, CDH7, CDH11, CDH12, CDH13, CDH15, CDH16, CDH17, CDH18, CDH20, CDH19, CDH26, CDH23, CDH22, CDH1, 120879479 [CDH10]) dissociates from CTNND1/CTNND2 and CTNNB1.
CTNND1/CTNND2 activates VAV2/VAV3/VAV1.
CTNND1/CTNND2 inhibits RHOA.
VAV2/VAV3/VAV1 activates CDC42 and RAC1 group (RAC1, RAC3, 120858556 [RAC2], 120861180 [RAC2]).
RHOA activates ROCK1/ROCK2.
ROCK1/ROCK2 indirectly activates CHUK/IKBKB/IKBKG.
CHUK/IKBKB/IKBKG phosphorylates NFKBIA.
NFKBIA dissociates from the complex of NFKB1 + RELA.
CTNNB1 indirectly activates CTNNB1.
CTNNB1 dissociates from CTNNA1 group (CTNNA1, CTNNA3, 120851300 [CTNNA], 120860803 [CTNNA], 120866501 [CTNNA]).
CTNNB1 activates the complex of LEF1 group (LEF1, TCF7, TCF7L2, TCF7L1) + EP300/CREBBP.
CTNNA1 group inhibits CHUK/IKBKB/IKBKG.
GSK3B inhibits CTNNB1 by phosphorylation.
The complex of 120864475 [PCDHB] + 120863539 [PCDHGC] inhibits 120860357 [PTK2B]/120866066 [PTK2B] and PTK2.
120860357 [PTK2B]/120866066 [PTK2B] inhibits RAC1 group.
120860357 [PTK2B]/120866066 [PTK2B] inhibits GSK3B by phosphorylation.
RAC1 group activates WASF1.
120863539 [PCDHGC] indirectly activates AXIN1/AXIN2.
AXIN1/AXIN2 activates the complex of GSK3B + APC2/120852624 [APC]/120861004 [APC] + CSNK1A1 group (CSNK1A1, 120860771 [CSNK1A], 120881307 [CSNK1A], 120882080 [CSNK1A]).
120863539 [PCDHGC] inhibits CTNNB1.
PPP1R1B inhibits PPP1CB/PPP1CC/PPP1CA.
CDH2 group binds CTNNB1, JUP and CTNND1/CTNND2.
CDH2 group activates EGFR/ERBB2, FGFR1, MET, FLT4/KDR, IGF1R and PDGFRA/PDGFRB.
CTNND1/CTNND2 activates ARHGAP35.
ARHGAP35 inhibits RHOA.
JUP binds CTNNA1 group.
CTNNA1 group binds AJUBA/LIMD1/WTIP, ACTB/ACTG1/120873725 [ACTB_G1] and FMN1 group (FMN1, AFDN, LIMA1, TJP1, VCL, ACTN1, ACTN4).
CTNNA1 group activates the complex of WWC1 + NF2.
AJUBA/LIMD1/WTIP indirectly activates the complex of TEAD4 group (TEAD4, TEAD3, TEAD2, TEAD1) + YAP1/WWTR1.
AJUBA/LIMD1/WTIP inhibits the complex of LATS1/LATS2 + MOB1A/MOB1B.
The complex of LATS1/LATS2 + MOB1A/MOB1B inhibits the complex of TEAD4 group + YAP1/WWTR1 by phosphorylation.
FMN1 group binds ACTB/ACTG1/120873725 [ACTB_G1].
CTNNB1 binds CTNNA1 group.
WWC1 activates the complex of LATS1/LATS2 + MOB1A/MOB1B.
NF2 activates the complex of SAV1 + STK3.
The complex of SAV1 + STK3 activates LATS1/LATS2 by phosphorylation.
PCDH7 group (PCDH7, PCDH1, PCDH9, PCDH20, 120882494 [PCDHD1]) inhibits PPP1CB/PPP1CC/PPP1CA and CTNNB1.
PCDH12 group (PCDH12, PCDH18, PCDH10, PCDH19, PCDH17, PCDH8, 120882891 [PCDH12_17_18]) indirectly activates the complex of GSK3B + APC2/120852624 [APC]/120861004 [APC] + CSNK1A1 group.
PCDH12 group activates TAOK1/TAOK3/TAOK2.
PCDH12 group binds CDH2/CDH11.
TAOK1/TAOK3/TAOK2 activates MAP2K3 by phosphorylation.
MAP2K3 activates MAPK12 group (MAPK12, MAPK11, MAPK13, MAPK14) by phosphorylation.
MAPK12 group activates the complex of CDH2 + PCDH12 group + TAOK1/TAOK3/TAOK2.
EGFR/ERBB2 indirectly activates RRAS2 group (RRAS2, MRAS, HRAS, KRAS, NRAS, RRAS).
RRAS2 group activates RAF1.
RAF1 activates MAP2K1/MAP2K2/120860906 [MAP2K1] by phosphorylation.
MAP2K1/MAP2K2/120860906 [MAP2K1] activates MAPK1/MAPK3/120882996 [ERK] by phosphorylation.
PCDH12 group binds CDH2 and the complex of WASF1 + ABI2 + BRK1/120872736 [C3ORF10] + NCKAP1/NCKAP1L + CYFIP1/CYFIP2.
The complex of WASF1 + ABI2 + BRK1/120872736 [C3ORF10] + NCKAP1/NCKAP1L + CYFIP1/CYFIP2 activates ARPC5L group.
ACTB/ACTG1/120873725 [ACTB_G1] indirectly activates CDH2 and GABRR3 group (GABRR3, GABRR2, GABRR1, GABRA2, GABRA4, GABRA1, GABRA6, GABRA5, GABRA3, GABRB1, GABRB2, GABRB3, GABRD, GABRE, GABRG1, GABRG2, GABRG3, GABRP, GABRQ).
PCDH12 group binds GABRR3 group.
DSG1 binds ERBIN.
ERBIN inhibits SHOC2.
SHOC2 activates RRAS2 group.
DSG3 binds PKP1.
PKP1 inhibits the complex of YWHAQ group (YWHAQ, YWHAB, YWHAZ, YWHAE, YWHAH, YWHAG) + YAP1/WWTR1.
PCDH15 binds CDH23.
CDH23 binds USH1C/USH1G.
USH1C/USH1G binds MYO1E group (MYO1E, MYO1B, MYO1A, MYO1F, MYO1C, MYO1D, MYO1H, MYO1G, MYO7A).
CDH23 binds PCDH15.
PCDH15 binds the complex of LHFPL2 group (LHFPL2, LHFPL4, LHFPL5, LHFPL3, LHFPL1, LHFPL6) + TMIE + TMC6 group (TMC6, TMC8, TMC2, TMC4, TMC1, TMC7, TMC5, TMC3) + CIB2.
WNT16 group activates the complex of LRP6/LRP5 + FZD10 group.
The complex of LRP6/LRP5 + FZD10 group indirectly activates CTNNB1.
CTNNB1 activates the complex of LEF1 group + EP300/CREBBP.
The complex of DSG4 group (DSG4, DSG1, DSG2, DSG3) + DSC1/120881167 [DSC2]/120881168 [DSC3] binds the complex of PKP3/PKP1 + DSP + JUP.
The complex of DSG4 group + DSC1/120881167 [DSC2]/120881168 [DSC3] indirectly activates GJA1 and SCN3B group (SCN3B, SCN1B, SCN2B, SCN4B, SCN5A).
The complex of PKP3/PKP1 + DSP + JUP binds KRT18 group (KRT18, KRT39, KRT36, KRT35, KRT38, KRT32, KRT33A, KRT19, KRT34, KRT40, KRT23, KRT20, KRT10, KRT24, KRT28, KRT27, KRT25, KRT12, KRT26, KRT2, KRT3, KRT77, KRT1, KRT5, KRT84, KRT4, KRT79, KRT71, KRT72, KRT78, KRT82, KRT8, KRT74, KRT7, KRT80, DES, VIM, 120867089 [KRT1], 120867090 [KRT1], 120867093 [KRT1], 120867099 [KRT1], 120867100 [KRT1], 120867104 [KRT1], 120867107 [KRT1], 120867108 [KRT1], 120867109 [KRT1], 120867113 [KRT1], 120856011 [KRT2], 120858115 [KRT2], 120858250 [KRT2], 120858259 [KRT2], 120858260 [KRT2], 120858267 [KRT2], 120858268 [KRT2], 120858269 [KRT2], 120858270 [KRT2], 120858271 [KRT2], 120858274 [KRT2], 120858278 [KRT2], 120859940 [KRT2], 120859942 [KRT2]).
JUP inhibits CTNNB1.
DCHS2/DCHS1 binds FAT4.
FAT4 binds AMOTL2/AMOTL1, the complex of 120860250 [MPDZ] + PALS1 and ATN1/RERE.
CELSR3/CELSR2/CELSR1 binds the complex of CELSR3/CELSR2/CELSR1 + VANGL2/VANGL1.
FAT2/FAT1 binds ATN1/RERE, ABI2 group (ABI2, NCKAP1, NCKAP1L, CYFIP1, CYFIP2, BRK1, WASF1, 120872736 [C3ORF10]) and EVL/ENAH/VASP.
VANGL2/VANGL1 activates PRICKLE1 group (PRICKLE1, PRICKLE2, PRICKLE4, PRICKLE3).
WNT5B/WNT5A/WNT11 activates the complex of CELSR3/CELSR2/CELSR1 + FZD10 group.
The complex of CELSR3/CELSR2/CELSR1 + FZD10 group activates the complex of DVL2/DVL3/DVL1 + ANKRD6.
The complex of DVL2/DVL3/DVL1 + ANKRD6 activates DAAM1/DAAM2.
The complex of DVL2/DVL3/DVL1 + ANKRD6 indirectly activates RAC1 group.
DAAM1/DAAM2 dissociates from RHOA.
RHOA indirectly activates MAPK10/MAPK9/MAPK8.
RAC1 group indirectly activates MAPK10/MAPK9/MAPK8.

Genes:
WNT2B (120856080): protein Wnt-2b [K00182]
WNT2 (120878206): protein Wnt-2 [K00182]
WNT3A (120864656): protein Wnt-3a [K00312]
WNT3 (120866987): proto-oncogene Wnt-3 [K00312]
WNT4 (120854508): protein Wnt-4 [K00408]
WNT5B (120857844): protein Wnt-5b [K00444]
WNT5A (120867939): protein Wnt-5a [K00444]
WNT6 (120854363): protein Wnt-6 [K00445]
WNT7B (120858471): protein Wnt-7b [K00572]
WNT7A (120868443): protein Wnt-7a [K00572]
WNT8A (120863617): protein Wnt-8a [K00714]
WNT8B (120873949): protein Wnt-8b [K00714]
WNT9A (120864325): protein Wnt-9a isoform X1 [K01064]
WNT9B (120866573): protein Wnt-9b [K01064]
WNT10A (120854362): protein Wnt-10a [K01357]
120858215: wingless-type MMTV integration site family, member 10 [K01357]
120861284: wingless-type MMTV integration site family, member 10 [K01357]
WNT11 (120876802): protein Wnt-11 [K01384]
WNT16 (120877289): protein Wnt-16 [K01558]
120852624: adenomatous polyposis coli protein isoform X1 [K02085]
120861004: adenomatous polyposis coli protein isoform X1 [K02085]
APC2 (120863696): adenomatous polyposis coli protein 2 isoform X1 [K02085]
CTNNB1 (120867709): catenin beta-1 [K02105]
AXIN1 (120854912): axin-1 isoform X1 [K02157]
FZD2 (120867021): frizzled-2 [K02235]
FZD3 (120860622): frizzled-3 [K02329]
DVL2 (120866079): segment polarity protein dishevelled homolog DVL-2 isoform X1 [K02353]
DVL3 (120871944): segment polarity protein dishevelled homolog DVL-3 isoform X1 [K02353]
DVL1 (120880612): segment polarity protein dishevelled homolog DVL-1 isoform X1 [K02353]
FZD4 (120874234): frizzled-4 [K02354]
FZD5 (120854561): frizzled-5 [K02375]
120860124: frizzled 5/8 [K02375]
FZD6 (120878963): frizzled-6 isoform X1 [K02376]
FZD7 (120854611): frizzled-7 [K02432]
FZD1 (120877844): frizzled-1 [K02432]
NFKB1 (120861869): nuclear factor NF-kappa-B p105 subunit isoform X1 [K02580]
TCF7 (120863661): transcription factor 7 isoform X1 [K02620]
HRAS (120874214): GTPase HRas isoform X1 [K02833]
FZD10 (120871557): frizzled-10 [K02842]
FZD9 (120878550): frizzled-9 [K02842]
LRP6 (120858857): low-density lipoprotein receptor-related protein 6 isoform X1 [K03068]
LRP5 (120874104): low-density lipoprotein receptor-related protein 5 [K03068]
GSK3B (120871233): glycogen synthase kinase-3 beta isoform X1 [K03083; EC 2.7.11.26]
120858193: wingless-type MMTV integration site family, member 1 [K03209]
120861282: wingless-type MMTV integration site family, member 1 [K03209]
EGFR (120867903): epidermal growth factor receptor [K04361; EC 2.7.10.1]
FGFR1 (120865665): fibroblast growth factor receptor 1 isoform X1 [K04362; EC 2.7.10.1]
PDGFRA (120862113): platelet-derived growth factor receptor alpha [K04363; EC 2.7.10.1]
RAF1 (120868108): RAF proto-oncogene serine/threonine-protein kinase isoform X1 [K04366; EC 2.7.11.1]
MAP2K1 (120852527): dual specificity mitogen-activated protein kinase kinase 1 isoform X1 [K04368; EC 2.7.12.2]
120860906: dual specificity mitogen-activated protein kinase kinase 1 isoform X1 [K04368; EC 2.7.12.2]
MAP2K2 (120864821): dual specificity mitogen-activated protein kinase kinase 2 isoform X1 [K04369; EC 2.7.12.2]
MAPK1 (120871418): mitogen-activated protein kinase 1 [K04371; EC 2.7.11.24]
MAPK3 (120876943): mitogen-activated protein kinase 3 [K04371; EC 2.7.11.24]
120882996: mitogen-activated protein kinase 1-like [K04371; EC 2.7.11.24]
AXIN2 (120866533): LOW QUALITY PROTEIN: axin-2 [K04385]
RAC1 (120856144): ras-related C3 botulinum toxin substrate 1 [K04392]
CDC42 (120855017): cell division control protein 42 homolog isoform X1 [K04393]
STK3 (120878440): serine/threonine-protein kinase 3 isoform X1 [K04412]
TAOK1 (120866267): serine\/threonine-protein kinase TAO1 [K04429; EC 2.7.11.1]
TAOK3 (120871565): serine\/threonine-protein kinase TAO3 isoform X1 [K04429; EC 2.7.11.1]
TAOK2 (120876488): serine\/threonine-protein kinase TAO2 [K04429; EC 2.7.11.1]
MAP2K3 (120867361): dual specificity mitogen-activated protein kinase kinase 3 [K04432; EC 2.7.12.2]
MAPK10 (120861535): mitogen-activated protein kinase 10 isoform X1 [K04440; EC 2.7.11.24]
MAPK9 (120864358): mitogen-activated protein kinase 9 isoform X1 [K04440; EC 2.7.11.24]
MAPK8 (120865345): mitogen-activated protein kinase 8 isoform X1 [K04440; EC 2.7.11.24]
MAPK12 (120857807): mitogen-activated protein kinase 12 [K04441; EC 2.7.11.24]
MAPK11 (120857808): mitogen-activated protein kinase 11 isoform X1 [K04441; EC 2.7.11.24]
MAPK13 (120870210): mitogen-activated protein kinase 13 isoform X1 [K04441; EC 2.7.11.24]
MAPK14 (120870211): mitogen-activated protein kinase 14 isoform X1 [K04441; EC 2.7.11.24]
CHUK (120873530): inhibitor of nuclear factor kappa-B kinase subunit alpha isoform X1 [K04467; EC 2.7.11.10]
TCF7L1 (120851515): transcription factor 7-like 1 [K04490]
TCF7L2 (120873902): transcription factor 7-like 2 isoform X1 [K04491]
LEF1 (120861741): lymphoid enhancer-binding factor 1 isoform X1 [K04492]
EP300 (120857601): histone acetyltransferase p300 [K04498; EC 2.3.1.48]
CREBBP (120874330): E1A/CREB-binding protein [K04498; EC 2.3.1.48]
PSEN1 (120852739): presenilin-1 isoform X1 [K04505; EC 3.4.23.-]
VANGL2 (120855574): vang-like protein 2 [K04510]
VANGL1 (120856032): vang-like protein 1 [K04510]
PRICKLE1 (120857900): prickle-like protein 1 [K04511]
PRICKLE2 (120868017): prickle-like protein 2 [K04511]
PRICKLE4 (120870129): LOW QUALITY PROTEIN: prickle-like protein 4 [K04511]
PRICKLE3 (120882126): prickle planar cell polarity protein 3 isoform X1 [K04511]
DAAM1 (120852870): disheveled-associated activator of morphogenesis 1 isoform X1 [K04512]
DAAM2 (120870157): disheveled-associated activator of morphogenesis 2 [K04512]
RHOA (120868267): transforming protein RhoA [K04513]
ROCK1 (120881120): rho-associated protein kinase 1 [K04514; EC 2.7.11.39]
PSEN2 (120880328): presenilin 2 [K04522; EC 3.4.23.-]
CELSR1 (120857674): cadherin EGF LAG seven-pass G-type receptor 1 [K04600]
CELSR2 (120856744): cadherin EGF LAG seven-pass G-type receptor 2 [K04601]
CELSR3 (120868276): cadherin EGF LAG seven-pass G-type receptor 3 [K04602]
NFKBIA (120875083): NF-kappa-B inhibitor alpha [K04734]
RELA (120874649): transcription factor p65 [K04735]
SCN5A (120867818): sodium channel protein type 5 subunit alpha isoform X1 [K04838]
SCN1B (120872565): sodium channel subunit beta-1 isoform X1 [K04845]
SCN2B (120876313): sodium channel subunit beta-2 [K04846]
SCN3B (120876394): sodium channel subunit beta-3 [K04847]
SCN4B (120876312): sodium channel subunit beta-4 [K04848]
ERBB2 (120867212): receptor tyrosine-protein kinase erbB-2 [K05083; EC 2.7.10.1]
IGF1R (120875257): insulin-like growth factor 1 receptor [K05087; EC 2.7.10.1]
PDGFRB (120863403): platelet-derived growth factor receptor beta isoform X1 [K05089; EC 2.7.10.1]
FLT4 (120864345): vascular endothelial growth factor receptor 3 isoform X1 [K05097; EC 2.7.10.1]
KDR (120862130): vascular endothelial growth factor receptor 2 isoform X1 [K05098; EC 2.7.10.1]
MET (120878210): hepatocyte growth factor receptor isoform X1 [K05099; EC 2.7.10.1]
RYK (120857368): tyrosine-protein kinase RYK [K05128; EC 2.7.10.1]
GABRA2 (120862085): gamma-aminobutyric acid receptor subunit alpha-2 isoform X1 [K05175]
GABRA4 (120862088): gamma-aminobutyric acid receptor subunit alpha-4 [K05175]
GABRA1 (120863342): gamma-aminobutyric acid receptor subunit alpha-1 [K05175]
GABRA6 (120863343): gamma-aminobutyric acid receptor subunit alpha-6 [K05175]
GABRA5 (120875274): gamma-aminobutyric acid receptor subunit alpha-5 [K05175]
GABRA3 (120881794): gamma-aminobutyric acid receptor subunit alpha-3 [K05175]
GABRB1 (120862089): gamma-aminobutyric acid receptor subunit beta-1 [K05181]
GABRB2 (120863344): gamma-aminobutyric acid receptor subunit beta-2 isoform X1 [K05181]
GABRB3 (120875278): gamma-aminobutyric acid receptor subunit beta-3 [K05181]
GABRD (120880621): gamma-aminobutyric acid receptor subunit delta [K05184]
GABRE (120881793): gamma-aminobutyric acid receptor subunit epsilon [K05185]
GABRG1 (120862084): gamma-aminobutyric acid receptor subunit gamma-1 [K05186]
GABRG2 (120863341): gamma-aminobutyric acid receptor subunit gamma-2 isoform X1 [K05186]
GABRG3 (120875379): gamma-aminobutyric acid receptor subunit gamma-3 [K05186]
GABRP (120879686): gamma-aminobutyric acid receptor subunit pi [K05189]
GABRR3 (120853031): gamma-aminobutyric acid receptor subunit rho-3 [K05190]
GABRR2 (120862726): gamma-aminobutyric acid receptor subunit rho-2 [K05190]
GABRR1 (120862729): gamma-aminobutyric acid receptor subunit rho-1 [K05190]
GABRQ (120881812): gamma-aminobutyric acid receptor subunit theta [K05192]
ATN1 (120858744): atrophin-1 (dentatorubral-pallidoluysian atrophy protein) [K05626]
RERE (120880170): arginine-glutamic acid dipeptide repeats protein [K05628]
CDH1 (120872702): cadherin-1 [K05689]
CTNND1 (120877085): catenin (cadherin-associated protein), delta 1 [K05690]
120851300: catenin alpha-2 isoform X1 [K05691]
120860803: catenin alpha-2-like isoform X1 [K05691]
CTNNA1 (120863599): catenin alpha-1 [K05691]
CTNNA3 (120865199): catenin alpha-3 [K05691]
120866501: LOW QUALITY PROTEIN: catenin alpha-1-like [K05691]
ACTB (120856263): actin, cytoplasmic 1 [K05692]
ACTG1 (120866873): actin, cytoplasmic 2 [K05692]
120873725: actin, cytoplasmic 1-like [K05692]
ACTN1 (120852781): alpha-actinin-1 isoform X1 [K05699]
ACTN4 (120872478): alpha-actinin-4 isoform X1 [K05699]
VCL (120865278): vinculin isoform X1 [K05700]
TJP1 (120875526): tight junction protein ZO-1 isoform X1 [K05701]
AFDN (120863003): afadin [K05702]
PTK2 (120878853): focal adhesion kinase 1 isoform X1 [K05725; EC 2.7.10.2]
VAV2 (120852164): guanine nucleotide exchange factor VAV [K05730]
VAV3 (120856763): guanine nucleotide exchange factor VAV [K05730]
VAV1 (120864898): guanine nucleotide exchange factor VAV [K05730]
ARHGAP35 (120872238): rho GTPase-activating protein 35 [K05732]
ENAH (120880350): enabled [K05746]
CYFIP1 (120854086): cytoplasmic FMR1 interacting protein [K05749]
CYFIP2 (120864387): cytoplasmic FMR1 interacting protein [K05749]
NCKAP1 (120853998): NCK-associated protein 1 [K05750]
NCKAP1L (120858296): NCK-associated protein 1 [K05750]
ABI2 (120854593): abl interactor 2 [K05751]
BRK1 (120867770): chromosome 3 open reading frame 10 [K05752]
120872736: chromosome 3 open reading frame 10 [K05752]
WASF1 (120862511): wiskott-Aldrich syndrome protein family member 1 isoform X1 [K05753]
ARPC5L (120851990): actin-related protein 2/3 complex subunit 5-like protein [K05754]
ARPC5 (120880471): actin-related protein 2/3 complex subunit 5 [K05754]
ARPC4 (120867751): actin-related protein 2/3 complex subunit 4 [K05755]
ARPC3 (120871090): actin-related protein 2/3 complex subunit 3 [K05756]
120873097: LOW QUALITY PROTEIN: actin-related protein 2/3 complex subunit 3-like [K05756]
120862532: actin-related protein 2/3 complex subunit 1A-like [K05757]
ARPC1B (120880003): actin-related protein 2/3 complex subunit 1B [K05757]
ARPC1A (120880082): actin-related protein 2/3 complex subunit 1A [K05757]
ARPC2 (120854386): actin-related protein 2/3 complex subunit 2 [K05758]
120860357: protein-tyrosine kinase 2-beta isoform X1 [K05871; EC 2.7.10.2]
120866066: protein-tyrosine kinase 2-beta isoform X1 [K05871; EC 2.7.10.2]
PALS1 (120852799): MAGUK p55 subfamily member 5 isoform X1 [K06091]
120860250: multiple PDZ domain protein-like [K06095]
AMOTL2 (120857390): angiomotin like [K06104]
AMOTL1 (120876195): angiomotin like [K06104]
PSENEN (120872595): presenilin enhancer 2 [K06170]
NCSTN (120855577): nicastrin [K06171]
APH1B (120853074): gamma-secretase subunit APH-1 [K06172]
APH1A (120855931): gamma-secretase subunit APH-1 [K06172]
PPP1CB (120851530): serine/threonine-protein phosphatase PP1-beta catalytic subunit [K06269; EC 3.1.3.16]
PPP1CC (120871062): serine/threonine-protein phosphatase PP1-gamma catalytic subunit [K06269; EC 3.1.3.16]
PPP1CA (120874772): serine/threonine-protein phosphatase PP1-alpha catalytic subunit [K06269; EC 3.1.3.16]
VASP (120872313): vasodilator-stimulated phosphoprotein isoform X1 [K06274]
CDH5 (120872798): cadherin 5, type 2, VE-cadherin [K06533]
YWHAE (120866234): 14-3-3 protein epsilon isoform X1 [K06630]
MOB1A (120851257): MOB kinase activator 1A [K06685]
MOB1B (120861413): MOB kinase activator 1B isoform X1 [K06685]
ADAM10 (120853042): disintegrin and metalloproteinase domain-containing protein 10 [K06704; EC 3.4.24.81]
CDH2 (120881165): cadherin 2, type 1, N-cadherin [K06736]
CDH3 (120872703): cadherin 3, type 1, P-cadherin [K06796]
CDH4 (120869395): cadherin 4, type 1, R-cadherin [K06797]
CDH7 (120880916): cadherin 7, type 2 [K06799]
120879479: cadherin 10, type 2, T2-cadherin [K06802]
CDH11 (120872988): cadherin 11, type 2, OB-cadherin [K06803]
CDH12 (120879475): cadherin 12, type 2, N-cadherin 2 [K06804]
CDH18 (120879470): cadherin 18, type 2 [K06805]
CDH19 (120880918): cadherin 19, type 2 [K06806]
CDH20 (120880867): cadherin 20, type 2 [K06807]
CDH13 (120873240): cadherin 13, H-cadherin [K06808]
CDH15 (120872948): cadherin 15, M-cadherin [K06809]
CDH16 (120872785): cadherin 16, KSP-cadherin [K06810]
CDH17 (120878488): cadherin 17, LI cadherin [K06811]
CDH22 (120869121): cadherin 22 [K06812]
CDH23 (120865327): cadherin 23 [K06813]
IKBKB (120865846): inhibitor of nuclear factor kappa-B kinase subunit beta isoform X1 [K07209; EC 2.7.11.10]
IKBKG (120881825): NF-kappa-B essential modulator isoform X1 [K07210]
GJA1 (120862877): gap junction alpha-1 protein [K07372]
DSG1 (120881173): desmoglein 1 [K07596]
DSG2 (120881172): desmoglein 2 [K07597]
DSG3 (120881174): desmoglein 3 [K07598]
DSG4 (120880835): desmoglein 4 [K07599]
DSC1 (120881169): desmocollin 1 [K07600]
120881167: desmocollin-2 isoform X1 [K07601]
120881168: desmocollin 3 [K07602]
KRT18 (120858280): keratin, type I cytoskeletal 18 [K07604]
KRT39 (120866619): keratin, type I cytoskeletal 39 [K07604]
120867089: keratin, type I cytoskeletal 14 [K07604]
120867090: keratin, type I cytoskeletal 16-like [K07604]
120867093: keratin, type I cytoskeletal 9-like [K07604]
KRT36 (120867096): keratin, type I cuticular Ha6 [K07604]
KRT35 (120867098): keratin, type I cuticular Ha5 [K07604]
120867099: LOW QUALITY PROTEIN: keratin, type I cytoskeletal 15-like [K07604]
120867100: keratin, type I cytoskeletal 42 [K07604]
120867104: keratin, type I microfibrillar 48 kDa, component 8C-1 [K07604]
120867107: keratin, type I cytoskeletal 17 [K07604]
120867108: keratin, type I cytoskeletal 13 [K07604]
120867109: keratin, type I cuticular Ha7-like [K07604]
KRT38 (120867111): keratin, type I cuticular Ha8 [K07604]
120867113: keratin, type I microfibrillar 48 kDa, component 8C-1-like [K07604]
KRT32 (120867114): keratin, type I cuticular Ha2 [K07604]
KRT33A (120867116): keratin, type I cuticular Ha3-I [K07604]
KRT19 (120867118): keratin, type I cytoskeletal 19 [K07604]
KRT34 (120867119): keratin, type I cuticular Ha4 [K07604]
KRT40 (120867172): keratin, type I cytoskeletal 40 [K07604]
KRT23 (120867174): keratin, type I cytoskeletal 23 [K07604]
KRT20 (120867175): keratin, type I cytoskeletal 20 [K07604]
KRT10 (120867176): keratin, type I cytoskeletal 10 isoform X1 [K07604]
KRT24 (120867177): LOW QUALITY PROTEIN: keratin, type I cytoskeletal 24 [K07604]
KRT28 (120867178): keratin, type I cytoskeletal 28 [K07604]
KRT27 (120867179): keratin, type I cytoskeletal 27 [K07604]
KRT25 (120867181): keratin, type I cytoskeletal 25 [K07604]
KRT12 (120867182): keratin, type I cytoskeletal 12 [K07604]
KRT26 (120867183): keratin, type I cytoskeletal 26 [K07604]
120856011: keratin, type II cytoskeletal 8-like [K07605]
120858115: LOW QUALITY PROTEIN: keratin, type II cytoskeletal 2 oral-like [K07605]
120858250: keratin, type II cytoskeletal 3-like [K07605]
KRT2 (120858251): keratin, type II cytoskeletal 2 epidermal [K07605]
KRT3 (120858252): keratin, type II cytoskeletal 3 [K07605]
KRT77 (120858253): keratin, type II cytoskeletal 1b [K07605]
KRT1 (120858255): keratin, type II cytoskeletal 1 isoform X1 [K07605]
KRT5 (120858256): keratin, type II cytoskeletal 5 [K07605]
KRT84 (120858257): keratin, type II cuticular Hb4 [K07605]
KRT4 (120858258): keratin, type II cytoskeletal 4 [K07605]
120858259: keratin, type II cytoskeletal 75 [K07605]
120858260: keratin, type II cytoskeletal 73 [K07605]
KRT79 (120858261): keratin, type II cytoskeletal 79 [K07605]
KRT71 (120858262): keratin, type II cytoskeletal 71 [K07605]
KRT72 (120858263): keratin, type II cytoskeletal 72 [K07605]
KRT78 (120858265): keratin, type II cytoskeletal 78 [K07605]
KRT82 (120858266): keratin, type II cuticular Hb2 [K07605]
120858267: keratin, type II cytoskeletal 5-like [K07605]
120858268: keratin, type II microfibrillar, component 5 [K07605]
120858269: keratin, type II cuticular Hb3 [K07605]
120858270: keratin, type II cuticular Hb5-like [K07605]
120858271: keratin, type II cuticular Hb1-like [K07605]
KRT8 (120858272): keratin, type II cytoskeletal 8 [K07605]
KRT74 (120858273): keratin, type II cytoskeletal 74 isoform X1 [K07605]
120858274: keratin, type II cuticular Hb1-like [K07605]
KRT7 (120858275): keratin, type II cytoskeletal 7 isoform X1 [K07605]
KRT80 (120858276): keratin, type II cytoskeletal 80 isoform X1 [K07605]
120858278: keratin, type II cuticular Hb3-like [K07605]
120859940: keratin, type II cytoskeletal 6A [K07605]
120859942: keratin, type II cytoskeletal 6A [K07605]
VIM (120869568): vimentin [K07606]
DES (120854336): desmin [K07610]
KRAS (120858492): GTPase KRas isoform X1 [K07827]
NRAS (120856043): GTPase NRas [K07828]
RRAS (120872127): Ras-related protein R-Ras [K07829]
RRAS2 (120876431): ras-related protein R-Ras2 [K07830]
MRAS (120857831): Ras-related protein M-Ras [K07831]
120858556: ras-related C3 botulinum toxin substrate 2 [K07860]
120861180: ras-related C3 botulinum toxin substrate 2 [K07860]
RAC3 (120866883): ras-related C3 botulinum toxin substrate 3 isoform X1 [K07861]
LATS1 (120862601): serine/threonine-protein kinase LATS1 [K08791; EC 2.7.11.1]
LATS2 (120882961): serine/threonine-protein kinase LATS2 isoform X1 [K08791; EC 2.7.11.1]
120860771: casein kinase I [K08957; EC 2.7.11.1]
CSNK1A1 (120863426): casein kinase I isoform X1 [K08957; EC 2.7.11.1]
120881307: casein kinase I-like [K08957; EC 2.7.11.1]
120882080: casein kinase I-like [K08957; EC 2.7.11.1]
TEAD4 (120857865): transcriptional enhancer factor TEF-3 isoform X1 [K09448]
TEAD3 (120870221): transcriptional enhancer factor TEF-5 isoform X1 [K09448]
TEAD2 (120872144): LOW QUALITY PROTEIN: transcriptional enhancer factor TEF-4 [K09448]
TEAD1 (120876441): transcriptional enhancer factor TEF-1 isoform X1 [K09448]
JUP (120867078): junction plakoglobin [K10056]
MYO1E (120853047): unconventional myosin-Ie [K10356]
MYO1B (120854682): unconventional myosin-Ib isoform X1 [K10356]
MYO1A (120857474): unconventional myosin-Ia [K10356]
MYO1F (120864420): unconventional myosin-If isoform X1 [K10356]
MYO1C (120866231): unconventional myosin-Ic isoform X1 [K10356]
MYO1D (120866349): unconventional myosin-Id [K10356]
MYO1H (120871183): unconventional myosin-Ih [K10356]
MYO1G (120877484): unconventional myosin-Ig [K10356]
MYO7A (120876821): unconventional myosin-VIIa [K10359]
FMN1 (120853249): formin-1 isoform X1 [K10367]
DSP (120869991): desmoplakin isoform X1 [K10381]
PKP1 (120880095): plakophilin-1 [K10387]
ERBIN (120879594): erbb2-interacting protein [K12796]
PPP1R1B (120867221): protein phosphatase 1 regulatory subunit 1B [K15494]
YWHAQ (120851886): 14-3-3 protein theta [K16197]
YWHAB (120869555): 14-3-3 protein beta/alpha [K16197]
YWHAZ (120878419): 14-3-3 protein zeta/delta [K16197]
YWHAH (120871275): 14-3-3 protein eta isoform X1 [K16198]
YWHAG (120878832): 14-3-3 protein gamma [K16198]
120864475: protocadherin beta-14-like [K16494]
120863539: protocadherin gamma subfamily C [K16497]
PCDH7 (120862012): protocadherin delta 1 [K16498]
PCDH1 (120863532): protocadherin delta 1 [K16498]
120882494: protocadherin delta 1 [K16498]
PCDH9 (120882997): protocadherin delta 1 [K16498]
PCDH20 (120883150): protocadherin delta 1 [K16498]
PCDH12 (120863530): protocadherin 12/17/18, delta 2 [K16499]
PCDH18 (120870931): protocadherin 12/17/18, delta 2 [K16499]
PCDH10 (120870936): protocadherin 12/17/18, delta 2 [K16499]
PCDH19 (120882310): protocadherin 12/17/18, delta 2 [K16499, K28837]
120882891: protocadherin 12/17/18, delta 2 [K16499]
PCDH17 (120883162): protocadherin 12/17/18, delta 2 [K16499]
PCDH8 (120883163): protocadherin 12/17/18, delta 2 [K16499]
PCDH15 (120873766): protocadherin-15 [K16500]
FAT2 (120863387): protocadherin Fat 1/3 [K16506]
FAT1 (120865746): protocadherin Fat 1 isoform X1 [K16506]
DCHS2 (120871449): protocadherin-16/23 [K16507]
DCHS1 (120876541): protocadherin-16/23 [K16507]
FAT4 (120870971): protocadherin Fat 4 [K16669]
AJUBA (120853423): LIM domain-containing protein ajuba isoform X1 [K16682]
LIMD1 (120868146): LIM domain-containing protein 1 [K16682]
WTIP (120872627): Wilms tumor protein 1-interacting protein [K16682]
NF2 (120871225): merlin isoform X1 [K16684]
WWC1 (120863314): protein KIBRA [K16685]
SAV1 (120853119): protein salvador homolog 1 [K16686]
YAP1 (120876086): transcriptional coactivator YAP1 [K16687]
WWTR1 (120858517): WW domain-containing transcription regulator protein 1 [K16820]
ACTR2 (120851346): actin-related protein 2 isoform X1 [K17260]
ROCK2 (120851858): rho-associated protein kinase 2 isoform X1 [K17388; EC 2.7.11.39]
ACTR3 (120854400): actin-related protein 3 [K18584]
ACTR3B (120878000): actin-related protein 3B isoform X1 [K18584]
SHOC2 (120873625): leucine-rich repeat protein SHOC2 [K19613]
ANKRD6 (120862722): ankyrin repeat domain-containing protein 6 [K21435]
USH1C (120876405): harmonin [K21877]
USH1G (120866715): Usher syndrome type-1G protein [K21878]
TMC6 (120866804): transmembrane channel-like protein 6 isoform X1 [K21988]
TMC8 (120866806): transmembrane channel-like protein 8 isoform X1 [K21988]
TMC2 (120868592): transmembrane channel-like protein 2 [K21988]
TMC4 (120873022): transmembrane channel-like protein 4 [K21988]
TMC1 (120873190): transmembrane channel-like protein 1 isoform X1 [K21988]
TMC7 (120875295): transmembrane channel-like protein 7 [K21988]
TMC5 (120875302): transmembrane channel-like protein 5 [K21988]
TMC3 (120875533): transmembrane channel-like protein 3 [K21988]
CDH26 (120869393): cadherin 26 [K22658]
LIMA1 (120858165): LIM domain and actin-binding protein 1 isoform X1 [K23026]
EVL (120875201): Ena/VASP-like protein [K23487]
CTNND2 (120879499): catenin delta-2 isoform X1 [K23491]
CIB2 (120875512): calcium and integrin-binding protein 2 [K23837]
LHFPL2 (120852582): LHFPL tetraspan subfamily member 2 protein [K23893]
LHFPL4 (120867771): LHFPL tetraspan subfamily member 4 protein [K23893]
LHFPL5 (120869790): LHFPL tetraspan subfamily member 5 protein [K23893]
LHFPL3 (120878157): LHFPL tetraspan subfamily member 3 protein [K23893]
LHFPL1 (120881405): LHFPL tetraspan subfamily member 1 protein [K23893]
LHFPL6 (120883095): LHFPL tetraspan subfamily member 6 protein [K23893]
TMIE (120868170): transmembrane inner ear expressed protein [K23907]
PKP3 (120874201): plakophilin 3 [K28841]

The pathway described above: Cadherin signaling - Oryx dammah (scimitar-horned oryx)
KEGG pathway oda04519
